Phosphatidylinositol signaling pathway in Cettia cetti

Class: Signal transduction. Proteins placed by automatic annotation (unreviewed entries).

Member. Genes: Inpp4b_1 (CETCET_R15139, A0A7L3PZ45)
  1D-myo-inositol 3,4-bisphosphate + H2O = 1D-myo-inositol 3-phosphate + phosphate [RHEA:43388]
Member. Genes: Inpp4a (CETCET_R08638, A0A7L3QGS6)
  1D-myo-inositol 3,4-bisphosphate + H2O = 1D-myo-inositol 3-phosphate + phosphate [RHEA:43388]
  1D-myo-inositol 1,3,4-trisphosphate + H2O = 1D-myo-inositol 1,3-bisphosphate + phosphate [RHEA:43392]
